Pathway: Fatty acid biosynthesis - Uncultured Sphingopyxis sp. UC10
KEGG pathway sphu00061
Organism: Uncultured Sphingopyxis sp. UC10 (Prokaryotes > Bacteria > Alphaproteobacteria > Sphingopyxis)
Derived from the reference map by orthology, which does not show that the pathway is active here.
Class: Metabolism > Lipid metabolism

## Fatty acid biosynthesis, elongation (module M00083, complete in this genome)
Step 1: Acetyl-[acyl-carrier protein] + Malonyl-[acyl-carrier protein] => Acetoacetyl-[acp]. Acetyl-[acyl-carrier protein] + Malonyl-[acyl-carrier protein] <=> Acetoacetyl-[acp] + CO2 + Acyl-carrier protein (R04355, EC 2.3.1.179). Catalysed by 3-oxoacyl-[acyl-carrier-protein] synthase II: fabF (SPPYR_2456).
Step 2: Acetoacetyl-[acp] <=> (3R)-3-Hydroxybutanoyl-[acyl-carrier protein]. (3R)-3-Hydroxybutanoyl-[acyl-carrier protein] + NADP+ <=> Acetoacetyl-[acp] + NADPH + H+ (R04533, EC 1.1.1.100). Catalysed by 3-oxoacyl-[acyl-carrier protein] reductase: fabG (SPPYR_0895), SPPYR_0945, SPPYR_0637, SPPYR_0268, SPPYR_2956, SPPYR_3075.
Step 3: (3R)-3-Hydroxybutanoyl-[acyl-carrier protein] <=> But-2-enoyl-[acyl-carrier protein]. (3R)-3-Hydroxybutanoyl-[acyl-carrier protein] <=> But-2-enoyl-[acyl-carrier protein] + H2O (R04428, EC 4.2.1.59). Catalysed by 3-hydroxyacyl-[acyl-carrier-protein] dehydratase: fabZ (SPPYR_0837).
Step 4: But-2-enoyl-[acyl-carrier protein] <=> Butyryl-[acp]. Butyryl-[acp] + NAD+ <=> But-2-enoyl-[acyl-carrier protein] + NADH + H+ (R04429, EC 1.3.1.9). Catalysed by enoyl-[acyl-carrier protein] reductase I: fabI (SPPYR_2584); enoyl-[acyl-carrier protein] reductase II: SPPYR_0601. Alternatively: Butyryl-[acp] + NADP+ <=> But-2-enoyl-[acyl-carrier protein] + NADPH + H+ (R04430, EC 1.3.1.10). Catalysed by enoyl-[acyl-carrier protein] reductase I: fabI.
Step 5: Butyryl-[acp] + Malonyl-[acyl-carrier protein] => 3-Oxohexanoyl-[acp]. Butyryl-[acp] + Malonyl-[acyl-carrier protein] <=> 3-Oxohexanoyl-[acp] + CO2 + Acyl-carrier protein (R04952, EC 2.3.1.179). Catalysed by 3-oxoacyl-[acyl-carrier-protein] synthase II: fabF.
Step 6: 3-Oxohexanoyl-[acp] <=> (3R)-3-Hydroxyhexanoyl-[acyl-carrier protein]. (3R)-3-Hydroxyhexanoyl-[acyl-carrier protein] + NADP+ <=> 3-Oxohexanoyl-[acp] + NADPH + H+ (R04953, EC 1.1.1.100). Catalysed by 3-oxoacyl-[acyl-carrier protein] reductase: fabG, SPPYR_0945, SPPYR_0637, SPPYR_0268, SPPYR_2956, SPPYR_3075.
Step 7: (3R)-3-Hydroxyhexanoyl-[acyl-carrier protein] <=> trans-Hex-2-enoyl-[acp]. (3R)-3-Hydroxyhexanoyl-[acyl-carrier protein] <=> trans-Hex-2-enoyl-[acp] + H2O (R04954, EC 4.2.1.59). Catalysed by 3-hydroxyacyl-[acyl-carrier-protein] dehydratase: fabZ.
Step 8: trans-Hex-2-enoyl-[acp] <=> Hexanoyl-[acp]. Hexanoyl-[acp] + NAD+ <=> trans-Hex-2-enoyl-[acp] + NADH + H+ (R04955, EC 1.3.1.9). Catalysed by enoyl-[acyl-carrier protein] reductase I: fabI; enoyl-[acyl-carrier protein] reductase II: SPPYR_0601. Alternatively: Hexanoyl-[acp] + NADP+ <=> trans-Hex-2-enoyl-[acp] + NADPH + H+ (R04956, EC 1.3.1.10). Catalysed by enoyl-[acyl-carrier protein] reductase I: fabI.
Step 9: Hexanoyl-[acp] + Malonyl-[acyl-carrier protein] => 3-Oxooctanoyl-[acp]. Hexanoyl-[acp] + Malonyl-[acyl-carrier protein] <=> 3-Oxooctanoyl-[acp] + CO2 + Acyl-carrier protein (R04957, EC 2.3.1.179). Catalysed by 3-oxoacyl-[acyl-carrier-protein] synthase II: fabF.
Step 10: 3-Oxooctanoyl-[acp] <=> (3R)-3-Hydroxyoctanoyl-[acyl-carrier protein]. (3R)-3-Hydroxyoctanoyl-[acyl-carrier protein] + NADP+ <=> 3-Oxooctanoyl-[acp] + NADPH + H+ (R04536, EC 1.1.1.100). Catalysed by 3-oxoacyl-[acyl-carrier protein] reductase: fabG, SPPYR_0945, SPPYR_0637, SPPYR_0268, SPPYR_2956, SPPYR_3075.
Step 11: (3R)-3-Hydroxyoctanoyl-[acyl-carrier protein] <=> trans-Oct-2-enoyl-[acp]. (3R)-3-Hydroxyoctanoyl-[acyl-carrier protein] <=> trans-Oct-2-enoyl-[acp] + H2O (R04537, EC 4.2.1.59). Catalysed by 3-hydroxyacyl-[acyl-carrier-protein] dehydratase: fabZ.
Step 12: trans-Oct-2-enoyl-[acp] <=> Octanoyl-[acp]. Octanoyl-[acp] + NAD+ <=> trans-Oct-2-enoyl-[acp] + NADH + H+ (R04958, EC 1.3.1.9). Catalysed by enoyl-[acyl-carrier protein] reductase I: fabI; enoyl-[acyl-carrier protein] reductase II: SPPYR_0601. Alternatively: Octanoyl-[acp] + NADP+ <=> trans-Oct-2-enoyl-[acp] + NADPH + H+ (R04959, EC 1.3.1.10). Catalysed by enoyl-[acyl-carrier protein] reductase I: fabI.
Step 13: Octanoyl-[acp] + Malonyl-[acyl-carrier protein] => 3-Oxodecanoyl-[acp]. Octanoyl-[acp] + Malonyl-[acyl-carrier protein] <=> 3-Oxodecanoyl-[acp] + CO2 + Acyl-carrier protein (R04960, EC 2.3.1.179). Catalysed by 3-oxoacyl-[acyl-carrier-protein] synthase II: fabF.
Step 14: 3-Oxodecanoyl-[acp] <=> (3R)-3-Hydroxydecanoyl-[acyl-carrier protein]. (3R)-3-Hydroxydecanoyl-[acyl-carrier protein] + NADP+ <=> 3-Oxodecanoyl-[acp] + NADPH (R04534, EC 1.1.1.100). Catalysed by 3-oxoacyl-[acyl-carrier protein] reductase: fabG, SPPYR_0945, SPPYR_0637, SPPYR_0268, SPPYR_2956, SPPYR_3075.
Step 15: (3R)-3-Hydroxydecanoyl-[acyl-carrier protein] <=> trans-Dec-2-enoyl-[acp]. (3R)-3-Hydroxydecanoyl-[acyl-carrier protein] <=> trans-Dec-2-enoyl-[acp] + H2O (R04535, EC 4.2.1.59). Catalysed by 3-hydroxyacyl-[acyl-carrier-protein] dehydratase: fabZ.
Step 16: trans-Dec-2-enoyl-[acp] <=> Decanoyl-[acp]. Decanoyl-[acp] + NAD+ <=> trans-Dec-2-enoyl-[acp] + NADH + H+ (R04961, EC 1.3.1.9). Catalysed by enoyl-[acyl-carrier protein] reductase I: fabI; enoyl-[acyl-carrier protein] reductase II: SPPYR_0601. Alternatively: Decanoyl-[acp] + NADP+ <=> trans-Dec-2-enoyl-[acp] + NADPH + H+ (R04962, EC 1.3.1.10). Catalysed by enoyl-[acyl-carrier protein] reductase I: fabI.
Step 17: Decanoyl-[acp] + Malonyl-[acyl-carrier protein] => 3-Oxododecanoyl-[acp]. Decanoyl-[acp] + Malonyl-[acyl-carrier protein] <=> 3-Oxododecanoyl-[acp] + CO2 + Acyl-carrier protein (R04963, EC 2.3.1.179). Catalysed by 3-oxoacyl-[acyl-carrier-protein] synthase II: fabF.
Step 18: 3-Oxododecanoyl-[acp] <=> (3R)-3-Hydroxydodecanoyl-[acyl-carrier protein]. (3R)-3-Hydroxydodecanoyl-[acyl-carrier protein] + NADP+ <=> 3-Oxododecanoyl-[acp] + NADPH + H+ (R04964, EC 1.1.1.100). Catalysed by 3-oxoacyl-[acyl-carrier protein] reductase: fabG, SPPYR_0945, SPPYR_0637, SPPYR_0268, SPPYR_2956, SPPYR_3075.
Step 19: (3R)-3-Hydroxydodecanoyl-[acyl-carrier protein] <=> trans-Dodec-2-enoyl-[acp]. (3R)-3-Hydroxydodecanoyl-[acyl-carrier protein] <=> trans-Dodec-2-enoyl-[acp] + H2O (R04965, EC 4.2.1.59). Catalysed by 3-hydroxyacyl-[acyl-carrier-protein] dehydratase: fabZ.
Step 20: trans-Dodec-2-enoyl-[acp] <=> Dodecanoyl-[acyl-carrier protein]. Dodecanoyl-[acyl-carrier protein] + NAD+ <=> trans-Dodec-2-enoyl-[acp] + NADH + H+ (R04724, EC 1.3.1.9). Catalysed by enoyl-[acyl-carrier protein] reductase I: fabI; enoyl-[acyl-carrier protein] reductase II: SPPYR_0601. Alternatively: Dodecanoyl-[acyl-carrier protein] + NADP+ <=> trans-Dodec-2-enoyl-[acp] + NADPH + H+ (R04725, EC 1.3.1.10). Catalysed by enoyl-[acyl-carrier protein] reductase I: fabI.
Step 21: Dodecanoyl-[acyl-carrier protein] + Malonyl-[acyl-carrier protein] => 3-Oxotetradecanoyl-[acp]. Dodecanoyl-[acyl-carrier protein] + Malonyl-[acyl-carrier protein] <=> 3-Oxotetradecanoyl-[acp] + CO2 + Acyl-carrier protein (R04726, EC 2.3.1.179). Catalysed by 3-oxoacyl-[acyl-carrier-protein] synthase II: fabF.
Step 22: 3-Oxotetradecanoyl-[acp] <=> (3R)-3-Hydroxytetradecanoyl-[acyl-carrier protein]. (3R)-3-Hydroxytetradecanoyl-[acyl-carrier protein] + NADP+ <=> 3-Oxotetradecanoyl-[acp] + NADPH + H+ (R04566, EC 1.1.1.100). Catalysed by 3-oxoacyl-[acyl-carrier protein] reductase: fabG, SPPYR_0945, SPPYR_0637, SPPYR_0268, SPPYR_2956, SPPYR_3075.
Step 23: (3R)-3-Hydroxytetradecanoyl-[acyl-carrier protein] <=> trans-Tetradec-2-enoyl-[acp]. (3R)-3-Hydroxytetradecanoyl-[acyl-carrier protein] <=> trans-Tetradec-2-enoyl-[acp] + H2O (R04568, EC 4.2.1.59). Catalysed by 3-hydroxyacyl-[acyl-carrier-protein] dehydratase: fabZ.
Step 24: trans-Tetradec-2-enoyl-[acp] <=> Tetradecanoyl-[acp]. Tetradecanoyl-[acp] + NAD+ <=> trans-Tetradec-2-enoyl-[acp] + NADH + H+ (R04966, EC 1.3.1.9). Catalysed by enoyl-[acyl-carrier protein] reductase I: fabI; enoyl-[acyl-carrier protein] reductase II: SPPYR_0601. Alternatively: Tetradecanoyl-[acp] + NADP+ <=> trans-Tetradec-2-enoyl-[acp] + NADPH + H+ (R04967, EC 1.3.1.10). Catalysed by enoyl-[acyl-carrier protein] reductase I: fabI.
Step 25: Tetradecanoyl-[acp] + Malonyl-[acyl-carrier protein] => 3-Oxohexadecanoyl-[acp]. Tetradecanoyl-[acp] + Malonyl-[acyl-carrier protein] <=> 3-Oxohexadecanoyl-[acp] + CO2 + Acyl-carrier protein (R04968, EC 2.3.1.179). Catalysed by 3-oxoacyl-[acyl-carrier-protein] synthase II: fabF.
Step 26: 3-Oxohexadecanoyl-[acp] <=> (3R)-3-Hydroxypalmitoyl-[acyl-carrier protein]. (3R)-3-Hydroxypalmitoyl-[acyl-carrier protein] + NADP+ <=> 3-Oxohexadecanoyl-[acp] + NADPH + H+ (R04543, EC 1.1.1.100). Catalysed by 3-oxoacyl-[acyl-carrier protein] reductase: fabG, SPPYR_0945, SPPYR_0637, SPPYR_0268, SPPYR_2956, SPPYR_3075.
Step 27: (3R)-3-Hydroxypalmitoyl-[acyl-carrier protein] <=> trans-Hexadec-2-enoyl-[acp]. (3R)-3-Hydroxypalmitoyl-[acyl-carrier protein] <=> trans-Hexadec-2-enoyl-[acp] + H2O (R04544, EC 4.2.1.59). Catalysed by 3-hydroxyacyl-[acyl-carrier-protein] dehydratase: fabZ.
Step 28: trans-Hexadec-2-enoyl-[acp] <=> Hexadecanoyl-[acp]. Hexadecanoyl-[acp] + NAD+ <=> trans-Hexadec-2-enoyl-[acp] + NADH + H+ (R04969, EC 1.3.1.9). Catalysed by enoyl-[acyl-carrier protein] reductase I: fabI; enoyl-[acyl-carrier protein] reductase II: SPPYR_0601. Alternatively: Hexadecanoyl-[acp] + NADP+ <=> trans-Hexadec-2-enoyl-[acp] + NADPH + H+ (R04970, EC 1.3.1.10). Catalysed by enoyl-[acyl-carrier protein] reductase I: fabI.

## Fatty acid biosynthesis, initiation (module M00082, complete in this genome)
Step 1: Acetyl-CoA <=> Malonyl-CoA. ATP + Acetyl-CoA + HCO3- <=> ADP + Orthophosphate + Malonyl-CoA (R00742, EC 6.4.1.2). Catalysed by acetyl-CoA carboxylase, biotin carboxylase subunit: accC (SPPYR_3311); acetyl-CoA carboxylase carboxyl transferase subunit alpha: accA (SPPYR_2850); acetyl-CoA carboxylase carboxyl transferase subunit beta: accD (SPPYR_1970); acetyl-CoA carboxylase biotin carboxyl carrier protein: accB (SPPYR_3310).
Step 2: Malonyl-CoA => Malonyl-[acyl-carrier protein]. Malonyl-CoA + Acyl-carrier protein <=> CoA + Malonyl-[acyl-carrier protein] (R01626, EC 2.3.1.39). Catalysed by [acyl-carrier-protein] S-malonyltransferase: fabD (SPPYR_0894), SPPYR_3769.
Step 3: From the substrate of step 1: Acetyl-CoA => Acetyl-[acyl-carrier protein]. Reaction R01624. No gene is listed for this step.
Step 4: Acetyl-[acyl-carrier protein] + Malonyl-[acyl-carrier protein] => Acetoacetyl-[acp]. Reaction R04355 (fabF), as in step 1 of module M00083.
* Alternative to steps 3-4: Acetyl-CoA + Malonyl-[acyl-carrier protein] => Acetoacetyl-[acp]. Acetyl-CoA + Malonyl-[acyl-carrier protein] <=> Acetoacetyl-[acp] + CoA + CO2 (R10707, EC 2.3.1.180). Catalysed by 3-oxoacyl-[acyl-carrier-protein] synthase III: fabH (SPPYR_2321).

## Further reactions
* Hexadecanoic acid => Palmitoyl-CoA. ATP + Hexadecanoic acid + CoA <=> AMP + Palmitoyl-CoA + Diphosphate (R01280, EC 6.2.1.3). Catalysed by long-chain-fatty-acid---CoA ligase: SPPYR_0208, SPPYR_2558.
* Acyl-[acyl-carrier protein] + Malonyl-[acyl-carrier protein] => 3-Oxoacyl-[acyl-carrier protein]. Acyl-[acyl-carrier protein] + Malonyl-[acyl-carrier protein] <=> 3-Oxoacyl-[acyl-carrier protein] + CO2 + Acyl-carrier protein (R02768, EC 2.3.1.179). Catalysed by 3-oxoacyl-[acyl-carrier-protein] synthase II: fabF.
* 3-Oxoacyl-[acyl-carrier protein] <=> (3R)-3-Hydroxyacyl-[acyl-carrier protein]. (3R)-3-Hydroxyacyl-[acyl-carrier protein] + NADP+ <=> 3-Oxoacyl-[acyl-carrier protein] + NADPH + H+ (R02767, EC 1.1.1.100). Catalysed by 3-oxoacyl-[acyl-carrier protein] reductase: fabG, SPPYR_0945, SPPYR_0637, SPPYR_0268, SPPYR_2956, SPPYR_3075.
* (3R)-3-Hydroxyacyl-[acyl-carrier protein] <=> trans-2,3-Dehydroacyl-[acyl-carrier protein]. (3R)-3-Hydroxyacyl-[acyl-carrier protein] <=> trans-2,3-Dehydroacyl-[acyl-carrier protein] + H2O (R10208, EC 4.2.1.59). Catalysed by 3-hydroxyacyl-[acyl-carrier-protein] dehydratase: fabZ.
* trans-2,3-Dehydroacyl-[acyl-carrier protein] <=> Acyl-[acyl-carrier protein]. Acyl-[acyl-carrier protein] + NAD+ <=> trans-2,3-Dehydroacyl-[acyl-carrier protein] + NADH + H+ (R01403, EC 1.3.1.9). Catalysed by enoyl-[acyl-carrier protein] reductase I: fabI; enoyl-[acyl-carrier protein] reductase II: SPPYR_0601.
* trans-2,3-Dehydroacyl-[acyl-carrier protein] <=> Acyl-[acyl-carrier protein]. Acyl-[acyl-carrier protein] + NADP+ <=> trans-2,3-Dehydroacyl-[acyl-carrier protein] + NADPH + H+ (R01404, EC 1.3.1.10). Catalysed by enoyl-[acyl-carrier protein] reductase I: fabI.
* Hexadecanoyl-[acp] + Malonyl-[acyl-carrier protein] => 3-Oxostearoyl-[acp]. Hexadecanoyl-[acp] + Malonyl-[acyl-carrier protein] <=> 3-Oxostearoyl-[acp] + Acyl-carrier protein + CO2 (R07762, EC 2.3.1.179). Catalysed by 3-oxoacyl-[acyl-carrier-protein] synthase II: fabF.
* 3-Oxostearoyl-[acp] <=> (3R)-3-Hydroxyoctadecanoyl-[acyl-carrier protein]. 3-Oxostearoyl-[acp] + NADPH + H+ <=> (3R)-3-Hydroxyoctadecanoyl-[acyl-carrier protein] + NADP+ (R07763, EC 1.1.1.100). Catalysed by 3-oxoacyl-[acyl-carrier protein] reductase: fabG, SPPYR_0945, SPPYR_0637, SPPYR_0268, SPPYR_2956, SPPYR_3075.
* (3R)-3-Hydroxyoctadecanoyl-[acyl-carrier protein] <=> (2E)-Octadecenoyl-[acp]. (3R)-3-Hydroxyoctadecanoyl-[acyl-carrier protein] <=> (2E)-Octadecenoyl-[acp] + H2O (R07764, EC 2.3.1.-, 4.2.1.-). Catalysed by 3-hydroxyacyl-[acyl-carrier-protein] dehydratase: fabZ.
* (2E)-Octadecenoyl-[acp] <=> Octadecanoyl-[acyl-carrier protein]. (2E)-Octadecenoyl-[acp] + NADH + H+ <=> Octadecanoyl-[acyl-carrier protein] + NAD+ (R07765, EC 1.3.1.9). Catalysed by enoyl-[acyl-carrier protein] reductase I: fabI; enoyl-[acyl-carrier protein] reductase II: SPPYR_0601.
* Long-chain fatty acid => Long-chain acyl-CoA. ATP + Long-chain fatty acid + CoA <=> AMP + Diphosphate + Long-chain acyl-CoA (R00390, EC 6.2.1.3). Catalysed by long-chain-fatty-acid---CoA ligase: SPPYR_0208, SPPYR_2558.

## Other genes on the map
* acpP (SPPYR_2457): acyl carrier protein (ACP) [K02078]
* SPPYR_2986: conserved protein of unknown function [K02078]
* SPPYR_0863: conserved protein of unknown function [K02078]

## Modules complete in this genome
* beta-Oxidation, acyl-CoA synthesis (M00086)
* Fatty acid biosynthesis, initiation (M00082)
* Fatty acid biosynthesis, elongation (M00083)
